# Terpenoid backbone biosynthesis - Ignatzschineria rhizosphaerae
KEGG pathway ign00900
Organism: Ignatzschineria rhizosphaerae (Prokaryotes > Bacteria > other Gammaproteobacteria > Ignatzschineria)
Projected from a reference pathway through KEGG orthologs, so not all of it need apply to this organism.
Class: Metabolism > Metabolism of terpenoids and polyketides

Terpenoids, also known as isoprenoids, are a large class of natural products consisting of isoprene (C5) units. There are two biosynthetic pathways, the mevalonate pathway and the non-mevalonate pathway or the MEP/DOXP pathway, for the terpenoid building blocks: isopentenyl diphosphate (IPP) and dimethylallyl diphosphate (DMAPP). The action of prenyltransferases then generates higher-order building blocks: geranyl diphosphate (GPP), farsenyl diphosphate (FPP), and geranylgeranyl diphosphate (GGPP), which are the precursors of monoterpenoids (C10), sesquiterpenoids (C15), and diterpenoids (C20), respectively. Condensation of these building blocks gives rise to the precursors of sterols (C30) and carotenoids (C40). The MEP/DOXP pathway is absent in higher animals and fungi, but in green plants the MEP/DOXP and mevalonate pathways co-exist in separate cellular compartments. The MEP/DOXP pathway, operating in the plastids, is responsible for the formation of essential oil monoterpenes and linalyl acetate, some sesquiterpenes, diterpenes, and carotenoids and phytol. The mevalonate pathway, operating in the cytosol, gives rise to triterpenes, sterols, and most sesquiterpenes.

C5 isoprenoid biosynthesis, non-mevalonate pathway (module M00096, partly present)
Step 1: D-Glyceraldehyde 3-phosphate + Pyruvate <=> 1-Deoxy-D-xylulose 5-phosphate. Pyruvate + D-Glyceraldehyde 3-phosphate <=> 1-Deoxy-D-xylulose 5-phosphate + CO2 (R05636, EC 2.2.1.7). Catalysed by 1-deoxy-D-xylulose-5-phosphate synthase: dxs (MMG00_13945).
Step 2: 1-Deoxy-D-xylulose 5-phosphate => 2-C-Methyl-D-erythritol 4-phosphate. 2-C-Methyl-D-erythritol 4-phosphate + NADP+ <=> 1-Deoxy-D-xylulose 5-phosphate + NADPH + H+ (R05688, EC 1.1.1.267). Catalysed by 1-deoxy-D-xylulose-5-phosphate reductoisomerase: dxr (MMG00_07995).
Step 3: 2-C-Methyl-D-erythritol 4-phosphate => 4-(Cytidine 5'-diphospho)-2-C-methyl-D-erythritol. 2-C-Methyl-D-erythritol 4-phosphate + CTP <=> 4-(Cytidine 5'-diphospho)-2-C-methyl-D-erythritol + Diphosphate (R05633, EC 2.7.7.60). Catalysed by 2-C-methyl-D-erythritol 4-phosphate cytidylyltransferase: ispD (MMG00_09340).
Step 4: 4-(Cytidine 5'-diphospho)-2-C-methyl-D-erythritol => 2-Phospho-4-(cytidine 5'-diphospho)-2-C-methyl-D-erythritol. 4-(Cytidine 5'-diphospho)-2-C-methyl-D-erythritol + ATP <=> 2-Phospho-4-(cytidine 5'-diphospho)-2-C-methyl-D-erythritol + ADP (R05634, EC 2.7.1.148). Catalysed by 4-diphosphocytidyl-2-C-methyl-D-erythritol kinase: ispE (MMG00_02650).
Step 5: 2-Phospho-4-(cytidine 5'-diphospho)-2-C-methyl-D-erythritol => 2-C-Methyl-D-erythritol 2,4-cyclodiphosphate. 2-Phospho-4-(cytidine 5'-diphospho)-2-C-methyl-D-erythritol <=> 2-C-Methyl-D-erythritol 2,4-cyclodiphosphate + CMP (R05637, EC 4.6.1.12). Catalysed by 2-C-methyl-D-erythritol 2,4-cyclodiphosphate synthase: ispF (MMG00_09335).
Step 6: 2-C-Methyl-D-erythritol 2,4-cyclodiphosphate => 1-Hydroxy-2-methyl-2-butenyl 4-diphosphate. 2-C-Methyl-D-erythritol 2,4-cyclodiphosphate + 2 Reduced ferredoxin <=> 1-Hydroxy-2-methyl-2-butenyl 4-diphosphate + H2O + 2 Oxidized ferredoxin (R08689, EC 1.17.7.1). Catalysed by (E)-4-hydroxy-3-methylbut-2-enyl-diphosphate synthase: ispG (MMG00_05820). Alternatively: 1-Hydroxy-2-methyl-2-butenyl 4-diphosphate + H2O + Oxidized flavodoxin <=> 2-C-Methyl-D-erythritol 2,4-cyclodiphosphate + Reduced flavodoxin (R10859, EC 1.17.7.3). Catalysed by (E)-4-hydroxy-3-methylbut-2-enyl-diphosphate synthase: ispG.
Step 7: 1-Hydroxy-2-methyl-2-butenyl 4-diphosphate => Isopentenyl diphosphate. 1-Hydroxy-2-methyl-2-butenyl 4-diphosphate + 2 Reduced ferredoxin + 2 H+ <=> Isopentenyl diphosphate + 2 Oxidized ferredoxin + H2O (R05884, EC 1.17.7.4). Catalysed by 4-hydroxy-3-methylbut-2-en-1-yl diphosphate reductase: ispH (MMG00_08530).
Step 8: Isopentenyl diphosphate <=> Dimethylallyl diphosphate. Reaction R01123. No gene is listed for this step.

C10-C20 isoprenoid biosynthesis, bacteria (module M00364, partly present)
Step 1: Dimethylallyl diphosphate + Isopentenyl diphosphate => Geranyl diphosphate. Dimethylallyl diphosphate + Isopentenyl diphosphate <=> Diphosphate + Geranyl diphosphate (R01658, EC 2.5.1.1). Catalysed by geranylgeranyl diphosphate synthase, type II: MMG00_13950.
Step 2: Geranyl diphosphate + Isopentenyl diphosphate => trans,trans-Farnesyl diphosphate. Geranyl diphosphate + Isopentenyl diphosphate <=> Diphosphate + trans,trans-Farnesyl diphosphate (R02003, EC 2.5.1.10). Catalysed by geranylgeranyl diphosphate synthase, type II: MMG00_13950.
Step 3: trans,trans-Farnesyl diphosphate + Isopentenyl diphosphate => Geranylgeranyl diphosphate. trans,trans-Farnesyl diphosphate + Isopentenyl diphosphate <=> Diphosphate + Geranylgeranyl diphosphate (R02061, EC 2.5.1.29). Catalysed by geranylgeranyl diphosphate synthase, type II: MMG00_13950.

Further reactions
Acetyl-CoA <=> Acetoacetyl-CoA. 2 Acetyl-CoA <=> CoA + Acetoacetyl-CoA (R00238, EC 2.3.1.9). Catalysed by acetyl-CoA C-acetyltransferase: MMG00_03065.
trans-Anhydromevalonate 5-phosphate => Isopentenyl phosphate. trans-Anhydromevalonate 5-phosphate <=> Isopentenyl phosphate + CO2 (R12895, EC 4.1.1.126). Catalysed by flavin prenyltransferase: MMG00_01450.
1-Hydroxy-2-methyl-2-butenyl 4-diphosphate => Dimethylallyl diphosphate. Dimethylallyl diphosphate + 2 Oxidized ferredoxin + H2O <=> 1-Hydroxy-2-methyl-2-butenyl 4-diphosphate + 2 Reduced ferredoxin + 2 H+ (R08210, EC 1.17.7.4). Catalysed by 4-hydroxy-3-methylbut-2-en-1-yl diphosphate reductase: ispH.
trans,trans-Farnesyl diphosphate => di-trans,poly-cis-Undecaprenyl diphosphate. trans,trans-Farnesyl diphosphate + 8 Isopentenyl diphosphate <=> di-trans,poly-cis-Undecaprenyl diphosphate + 8 Diphosphate (R06447, EC 2.5.1.31). Catalysed by undecaprenyl diphosphate synthase: uppS (MMG00_08005).
trans,trans-Farnesyl diphosphate => all-trans-Octaprenyl diphosphate. trans,trans-Farnesyl diphosphate + 5 Isopentenyl diphosphate <=> all-trans-Octaprenyl diphosphate + 5 Diphosphate (R09248, EC 2.5.1.90). Catalysed by octaprenyl-diphosphate synthase: ispB (MMG00_09140).

Compounds on the reference map, across all species
Pyruvate; Acetyl-CoA; D-Glyceraldehyde 3-phosphate; Isopentenyl diphosphate; Dimethylallyl diphosphate; Acetoacetyl-CoA; Geranyl diphosphate; Geranylgeranyl diphosphate; (S)-3-Hydroxy-3-methylglutaryl-CoA; (R)-Mevalonate; trans,trans-Farnesyl diphosphate; (R)-5-Phosphomevalonate; (2E,6E)-Farnesol; (R)-5-Diphosphomevalonate; all-trans-Hexaprenyl diphosphate; cis-1,4-Polyisoprene; 2-trans,6-trans-Farnesal; all-trans-Nonaprenyl diphosphate; all-trans-Octaprenyl diphosphate; all-trans-Heptaprenyl diphosphate; Protein C-terminal S-farnesyl-L-cysteine; di-trans,poly-cis-Undecaprenyl diphosphate; Protein C-terminal S-farnesyl-L-cysteine methyl ester; Phytyl diphosphate; ditrans,polycis-Polyprenyl diphosphate; Polyprenol; 2-C-Methyl-D-erythritol 4-phosphate; 4-(Cytidine 5'-diphospho)-2-C-methyl-D-erythritol; 2-Phospho-4-(cytidine 5'-diphospho)-2-C-methyl-D-erythritol; 1-Deoxy-D-xylulose 5-phosphate; 2-C-Methyl-D-erythritol 2,4-cyclodiphosphate; 1-Hydroxy-2-methyl-2-butenyl 4-diphosphate; Isoprene; 2-cis,6-trans-Farnesyl diphosphate; all-trans-Decaprenyl diphosphate; trans,octacis-Decaprenyl diphosphate; Farnesylcysteine; 2-cis,6-cis-Farnesyl diphosphate; tritrans,heptacis-Undecaprenyl diphosphate; trans,polycis-Polyprenyl diphosphate; S-Farnesyl protein; trans,trans-Farnesyl phosphate; Isopentenyl phosphate; (R)-Mevalonate 3-phosphate; (R)-Mevalonate 3,5-bisphosphate; trans-Anhydromevalonate 5-phosphate

Related pathways
Glycolysis / Gluconeogenesis; Ubiquinone and other terpenoid-quinone biosynthesis; Cysteine and methionine metabolism
